Ribosome - Flavobacterium album
KEGG pathway falb03010
Organism: Flavobacterium album (Prokaryotes > Bacteria > Bacteroidota > Flavobacterium)
Derived from the reference map by orthology, which does not show that the pathway is active here.
Class: Genetic Information Processing > Translation

## Genes
* HYN59_12275: 30S ribosomal protein S1 [K02945]
* rpsB (HYN59_06420): 30S ribosomal protein S2 [K02967]
* HYN59_01180: 30S ribosomal protein S3 [K02982]
* HYN59_01085: 30S ribosomal protein S4 [K02986]
* HYN59_01125: 30S ribosomal protein S5 [K02988]
* HYN59_14185: 30S ribosomal protein S6 [K02990]
* HYN59_01225: 30S ribosomal protein S7 [K02992]
* HYN59_01140: 30S ribosomal protein S8 [K02994]
* HYN59_06425: 30S ribosomal protein S9 [K02996]
* HYN59_01215: 30S ribosomal protein S10 [K02946]
* HYN59_01090: 30S ribosomal protein S11 [K02948]
* HYN59_01230: 30S ribosomal protein S12 [K02950]
* HYN59_01095: 30S ribosomal protein S13 [K02952]
* HYN59_01145: 30S ribosomal protein S14 [K02954]
* HYN59_07915: 30S ribosomal protein S15 [K02956]
* HYN59_02395: 30S ribosomal protein S16 [K02959]
* HYN59_01165: 30S ribosomal protein S17 [K02961]
* rpsR (HYN59_14190): 30S ribosomal protein S18 [K02963]
* HYN59_01190: 30S ribosomal protein S19 [K02965]
* HYN59_17720: 30S ribosomal protein S20 [K02968]
* HYN59_08755: 30S ribosomal protein S21 [K02970]
* HYN59_08810: 50S ribosomal protein L1 [K02863]
* HYN59_01195: 50S ribosomal protein L2 [K02886]
* HYN59_01210: 50S ribosomal protein L3 [K02906]
* HYN59_01205: 50S ribosomal protein L4 [K02926]
* HYN59_01150: 50S ribosomal protein L5 [K02931]
* HYN59_01135: 50S ribosomal protein L6 [K02933]
* HYN59_08455: hypothetical protein [K02935]
* HYN59_08820: 50S ribosomal protein L7/L12 [K02935]
* HYN59_14195: 50S ribosomal protein L9 [K02939]
* HYN59_08815: 50S ribosomal protein L10 [K02864]
* rplK (HYN59_08805): 50S ribosomal protein L11 [K02867]
* HYN59_06430: 50S ribosomal protein L13 [K02871]
* HYN59_01160: 50S ribosomal protein L14 [K02874]
* HYN59_01115: 50S ribosomal protein L15 [K02876]
* HYN59_01175: 50S ribosomal protein L16 [K02878]
* HYN59_01075: 50S ribosomal protein L17 [K02879]
* HYN59_01130: 50S ribosomal protein L18 [K02881]
* rplS (HYN59_13915): 50S ribosomal protein L19 [K02884]
* HYN59_16935: 50S ribosomal protein L20 [K02887]
* rplU (HYN59_06255): 50S ribosomal protein L21 [K02888]
* HYN59_01185: 50S ribosomal protein L22 [K02890]
* HYN59_01200: 50S ribosomal protein L23 [K02892]
* HYN59_01155: 50S ribosomal protein L24 [K02895]
* HYN59_05745: 50S ribosomal protein L25 [K02897]
* HYN59_06260: 50S ribosomal protein L27 [K02899]
* HYN59_17825: 50S ribosomal protein L28 [K02902]
* HYN59_01170: 50S ribosomal protein L29 [K02904]
* HYN59_01120: 50S ribosomal protein L30 [K02907]
* HYN59_09530: 50S ribosomal protein L31 [K02909]
* rpmF (HYN59_03400): 50S ribosomal protein L32 [K02911]
* rpmG (HYN59_17820): 50S ribosomal protein L33 [K02913]
* HYN59_09355: 50S ribosomal protein L34 [K02914]
* HYN59_16930: 50S ribosomal protein L35 [K02916]
* HYN59_01100: 50S ribosomal protein L36 [K02919]
* HYN59_12145: 16S ribosomal RNA [K01977]
* HYN59_01710: 16S ribosomal RNA [K01977]
* HYN59_16880: 16S ribosomal RNA [K01977]
* HYN59_01695: 23S ribosomal RNA [K01980]
* HYN59_16865: 23S ribosomal RNA [K01980]
* HYN59_12160: 23S ribosomal RNA [K01980]
* rrf (HYN59_12165): 5S ribosomal RNA [K01985]
* rrf (HYN59_16860): 5S ribosomal RNA [K01985]
* rrf (HYN59_01690): 5S ribosomal RNA [K01985]
